Other types of O-glycan biosynthesis - Coniophora puteana
KEGG pathway cput00514
Organism: Coniophora puteana (Eukaryotes > Fungi > Basidiomycetes > Agaricomycetes)
The steps and any description are KEGG's general ones. This genome's genes are matched to them by orthology.
Class: Metabolism > Glycan biosynthesis and metabolism

[Reactions]
Dolichyl phosphate D-mannose + [Protein]-L-serine <=> Dolichyl phosphate + G13027 (R07620, EC 2.4.1.109). Catalysed by dolichyl-phosphate-mannose-protein mannosyltransferase: CONPUDRAFT_122271, CONPUDRAFT_97018, CONPUDRAFT_83607.
GDP-D-mannose + G13027 <=> GDP + G10737 (R09300, EC 2.4.1.-). Catalysed by alpha 1,2-mannosyltransferase: CONPUDRAFT_48988, CONPUDRAFT_49128.
GDP-D-mannose + G10737 <=> GDP + G10842 (R09301, EC 2.4.1.-). Catalysed by alpha 1,2-mannosyltransferase: CONPUDRAFT_48988, CONPUDRAFT_49128.
